Terpenoid backbone biosynthesis - Mycolicibacterium parafortuitum
KEGG pathway mpat00900
Organism: Mycolicibacterium parafortuitum (Prokaryotes > Bacteria > Actinomycetota > Mycolicibacterium)
Projected from a reference pathway through KEGG orthologs, so not all of it need apply to this organism.
Only part of this genome's gene assignments is listed here.
Class: Metabolism > Metabolism of terpenoids and polyketides

C5 isoprenoid biosynthesis, non-mevalonate pathway (module M00096, complete in this genome)
1) D-Glyceraldehyde 3-phosphate + Pyruvate <=> 1-Deoxy-D-xylulose 5-phosphate. Pyruvate + D-Glyceraldehyde 3-phosphate <=> 1-Deoxy-D-xylulose 5-phosphate + CO2 (R05636, EC 2.2.1.7). Catalysed by 1-deoxy-D-xylulose-5-phosphate synthase: dxs (MPNTM1_04582).
2) 1-Deoxy-D-xylulose 5-phosphate => 2-C-Methyl-D-erythritol 4-phosphate. 2-C-Methyl-D-erythritol 4-phosphate + NADP+ <=> 1-Deoxy-D-xylulose 5-phosphate + NADPH + H+ (R05688, EC 1.1.1.267). Catalysed by 1-deoxy-D-xylulose-5-phosphate reductoisomerase: dxr (MPNTM1_04768).
3) 2-C-Methyl-D-erythritol 4-phosphate => 4-(Cytidine 5'-diphospho)-2-C-methyl-D-erythritol. Reaction R05633.
4) 4-(Cytidine 5'-diphospho)-2-C-methyl-D-erythritol => 2-Phospho-4-(cytidine 5'-diphospho)-2-C-methyl-D-erythritol. 4-(Cytidine 5'-diphospho)-2-C-methyl-D-erythritol + ATP <=> 2-Phospho-4-(cytidine 5'-diphospho)-2-C-methyl-D-erythritol + ADP (R05634, EC 2.7.1.148). Catalysed by 4-diphosphocytidyl-2-C-methyl-D-erythritol kinase: ispE (MPNTM1_02465).
5) 2-Phospho-4-(cytidine 5'-diphospho)-2-C-methyl-D-erythritol => 2-C-Methyl-D-erythritol 2,4-cyclodiphosphate. 2-Phospho-4-(cytidine 5'-diphospho)-2-C-methyl-D-erythritol <=> 2-C-Methyl-D-erythritol 2,4-cyclodiphosphate + CMP (R05637, EC 4.6.1.12). Catalysed by 2-C-methyl-D-erythritol 2,4-cyclodiphosphate synthase: ispF (MPNTM1_01900).
6) 2-C-Methyl-D-erythritol 2,4-cyclodiphosphate => 1-Hydroxy-2-methyl-2-butenyl 4-diphosphate. 2-C-Methyl-D-erythritol 2,4-cyclodiphosphate + 2 Reduced ferredoxin <=> 1-Hydroxy-2-methyl-2-butenyl 4-diphosphate + H2O + 2 Oxidized ferredoxin (R08689, EC 1.17.7.1). Catalysed by (E)-4-hydroxy-3-methylbut-2-enyl-diphosphate synthase: ispG (MPNTM1_04766). Alternatively: 1-Hydroxy-2-methyl-2-butenyl 4-diphosphate + H2O + Oxidized flavodoxin <=> 2-C-Methyl-D-erythritol 2,4-cyclodiphosphate + Reduced flavodoxin (R10859, EC 1.17.7.3). Catalysed by (E)-4-hydroxy-3-methylbut-2-enyl-diphosphate synthase: ispG.
7) 1-Hydroxy-2-methyl-2-butenyl 4-diphosphate => Isopentenyl diphosphate. 1-Hydroxy-2-methyl-2-butenyl 4-diphosphate + 2 Reduced ferredoxin + 2 H+ <=> Isopentenyl diphosphate + 2 Oxidized ferredoxin + H2O (R05884, EC 1.17.7.4). Catalysed by 4-hydroxy-3-methylbut-2-en-1-yl diphosphate reductase: ispH (MPNTM1_02628).
8) Isopentenyl diphosphate <=> Dimethylallyl diphosphate (R01123, EC 5.3.3.2). Catalysed by isopentenyl-diphosphate Delta-isomerase: idi (MPNTM1_02364), fni (MPNTM1_04868).

C10-C20 isoprenoid biosynthesis, bacteria (module M00364, complete in this genome)
1) Dimethylallyl diphosphate + Isopentenyl diphosphate => Geranyl diphosphate. Dimethylallyl diphosphate + Isopentenyl diphosphate <=> Diphosphate + Geranyl diphosphate (R01658, EC 2.5.1.1). Catalysed by geranylgeranyl diphosphate synthase, type II: ispB (MPNTM1_04399).
2) Geranyl diphosphate + Isopentenyl diphosphate => trans,trans-Farnesyl diphosphate. Geranyl diphosphate + Isopentenyl diphosphate <=> Diphosphate + trans,trans-Farnesyl diphosphate (R02003, EC 2.5.1.10). Catalysed by geranylgeranyl diphosphate synthase, type II: ispB.
3) trans,trans-Farnesyl diphosphate + Isopentenyl diphosphate => Geranylgeranyl diphosphate. trans,trans-Farnesyl diphosphate + Isopentenyl diphosphate <=> Diphosphate + Geranylgeranyl diphosphate (R02061, EC 2.5.1.29). Catalysed by geranylgeranyl diphosphate synthase, type II: ispB.

Further reactions
- Acetyl-CoA <=> Acetoacetyl-CoA. 2 Acetyl-CoA <=> CoA + Acetoacetyl-CoA (R00238, EC 2.3.1.9). Catalysed by acetyl-CoA C-acetyltransferase: MPNTM1_01800, MPNTM1_01995, MPNTM1_02128, MPNTM1_02392, MPNTM1_03879.
- 2-cis,6-trans-Farnesyl diphosphate => trans,octacis-Decaprenyl diphosphate. 2-cis,6-trans-Farnesyl diphosphate + 7 Isopentenyl diphosphate <=> trans,octacis-Decaprenyl diphosphate + 7 Diphosphate (R09244, EC 2.5.1.86). Catalysed by trans,polycis-decaprenyl diphosphate synthase: uppS (MPNTM1_03314).
- 1-Hydroxy-2-methyl-2-butenyl 4-diphosphate => Dimethylallyl diphosphate. Dimethylallyl diphosphate + 2 Oxidized ferredoxin + H2O <=> 1-Hydroxy-2-methyl-2-butenyl 4-diphosphate + 2 Reduced ferredoxin + 2 H+ (R08210, EC 1.17.7.4). Catalysed by 4-hydroxy-3-methylbut-2-en-1-yl diphosphate reductase: ispH.
- Geranylgeranyl diphosphate => tritrans,heptacis-Undecaprenyl diphosphate. Geranylgeranyl diphosphate + 7 Isopentenyl diphosphate <=> 7 Diphosphate + tritrans,heptacis-Undecaprenyl diphosphate (R09730, EC 2.5.1.89). Catalysed by tritrans,polycis-undecaprenyl-diphosphate synthase [geranylgeranyl-diphosphate specific]: MPNTM1_05588.

Modules complete in this genome
- C10-C20 isoprenoid biosynthesis, bacteria (M00364)
- C5 isoprenoid biosynthesis, non-mevalonate pathway (M00096)
